Organism: Candidozyma duobushaemuli. Proteins placed by automatic annotation (unreviewed entries).

Sub-pathway: L-glutamate 5-semialdehyde from L-glutamate
Step 2 of 2: glutamate-5-semialdehyde dehydrogenase (EC 1.2.1.41). Genes: CXQ87_005149 (A0A2V1AC92)
  L-glutamate 5-semialdehyde + phosphate + NADP(+) = L-glutamyl 5-phosphate + NADPH + H(+) [RHEA:19541]

Sub-pathway: L-glutamate 5-semialdehyde from L-ornithine
Step 1 of 1: ornithine aminotransferase (EC 2.6.1.13). Genes: CXQ87_001782 (A0A2V1A6F1)
  a 2-oxocarboxylate + L-ornithine = L-glutamate 5-semialdehyde + an L-alpha-amino acid [RHEA:13877]

Sub-pathway: L-proline from L-glutamate 5-semialdehyde
Step 1 of 1: pyrroline-5-carboxylate reductase (EC 1.5.1.2). Genes: CXQ87_001774 (A0A2V1AA28)
  L-proline + NADP(+) = (S)-1-pyrroline-5-carboxylate + NADPH + 2 H(+) [RHEA:14109]

Pathway: L-proline biosynthesis (amino-acid biosynthesis) in Candidozyma duobushaemuli.
